Aminoacyl-tRNA biosynthesis in Prevotella timonensis (metagenomic species pangenome msp_0739c)
Subsystem of Gut microbiome atlas model msp_0739c, a genome-scale metabolic model of Prevotella timonensis (metagenomic species pangenome msp_0739c). It holds 18 reactions.
The model file names no subsystems; reactions are grouped by the subsystem or pathway that their identifiers have in BiGG, VMH, KEGG or MetaCyc, so a group may be only a fragment of its pathway.

reaction | equation | compartment | EC | gene rule | PMID
rxn06280: L-Tyrosine:tRNA(Tyr) ligase (AMP-forming) | ATP + H+ + L-Tyrosine + tRNA(Tyr) -> PPi + AMP + L-Tyrosyl-tRNA(Tyr) | cytosol | 6.1.1.1 | - | -
rxn06300: L-Alanine:tRNA(Ala) ligase (AMP-forming) | ATP + L-Alanine + H+ + tRNA(Ala) -> PPi + AMP + L-Alanyl-tRNA | cytosol | 6.1.1.7 | - | -
rxn06432: L-Arginine:tRNA(Arg) ligase (AMP-forming) | ATP + L-Arginine + H+ + tRNA(Arg) -> PPi + AMP + L-Arginyl-tRNA | cytosol | 6.1.1.19 | - | -
rxn06434: L-Asparagine:tRNA(Asn) ligase (AMP-forming) | ATP + H+ + L-Asparagine + tRNA(Asn) -> PPi + AMP + Asn-tRNA(Asn) | cytosol | 6.1.1.22 | - | -
rxn06435: L-Cysteine:tRNA(Cys) ligase (AMP-forming) | ATP + H+ + L-Cysteine + tRNA(Cys) -> PPi + AMP + L-Cysteinyl-tRNA(Cys) | cytosol | 6.1.1.16 | - | -
rxn06437: L-Glutamine:tRNA(Gln) ligase (AMP-forming) | ATP + L-Glutamine + H+ + tRNA(Gln) -> PPi + AMP + Gln-tRNA(Gln) | cytosol | 6.1.1.18 | - | -
rxn06438: Glycine:tRNA(Gly) ligase (AMP-forming) | ATP + Glycine + H+ + tRNA(Gly) -> PPi + AMP + Glycyl-tRNA(Gly) | cytosol | 6.1.1.14 | - | -
rxn06439: L-Histidine:tRNA(His) ligase (AMP-forming) | ATP + H+ + L-Histidine + tRNA(His) -> PPi + AMP + L-Histidyl-tRNA(His) | cytosol | 6.1.1.21 | - | -
rxn06440: L-Isoleucine:tRNA(Ile) ligase (AMP-forming) | ATP + H+ + L-Isoleucine + tRNA(Ile) -> PPi + AMP + L-Isoleucyl-tRNA(Ile) | cytosol | 6.1.1.5 | - | -
rxn06441: L-Leucine:tRNA(Leu) ligase (AMP-forming) | ATP + H+ + L-Leucine + tRNA(Leu) -> PPi + AMP + L-Leucyl-tRNA | cytosol | 6.1.1.4 | - | -
rxn06443: L-Methionine:tRNAMet ligase (AMP-forming) | ATP + L-Methionine + H+ + tRNA(Met) -> PPi + AMP + L-Methionyl-tRNA | cytosol | 6.1.1.10 | - | -
rxn06444: L-Phenylalanine:tRNA(Ala) ligase (AMP-forming) | ATP + L-Phenylalanine + H+ + tRNA(Phe) -> PPi + AMP + L-Phenylalanyl-tRNA(Phe) | cytosol | 6.1.1.20 | - | -
rxn06445: L-Proline:tRNA(Pro) ligase (AMP-forming) | ATP + H+ + L-Proline + tRNA(Pro) -> PPi + AMP + L-Prolyl-tRNA(Pro) | cytosol | 6.1.1.15 | - | -
rxn06446: L-Serine:tRNA(Ser) ligase (AMP-forming) | ATP + L-Serine + tRNA(Ser) -> PPi + AMP + L-Seryl-tRNA(Ser) | cytosol | 6.1.1.11 | - | -
rxn06447: L-Threonine:tRNA(Thr) ligase (AMP-forming) | ATP + L-Threonine + tRNA(Thr) -> PPi + AMP + L-Threonyl-tRNA(Thr) | cytosol | 6.1.1.3 | - | -
rxn06448: L-Tryptophan -tRNA(Trp) ligase (AMP-forming) | ATP + L-Tryptophan + H+ + tRNA(Trp) -> PPi + AMP + L-Tryptophanyl-tRNA(Trp) | cytosol | 6.1.1.2 | - | -
rxn06449: L-Valine:tRNAVal ligase (AMP-forming) | ATP + H+ + L-Valine + tRNA(Val) -> PPi + AMP + L-Valyl-tRNA(Val) | cytosol | 6.1.1.9 | - | -
rxn06936: L-Aspartate:tRNA(Asp) ligase (AMP-forming) | ATP + L-Aspartate + H+ + tRNA(Asp) -> PPi + AMP + L-Aspartyl-tRNA(Asp) | cytosol | 6.1.1.12, 6.1.1.23 | - | -